FAD biosynthesis in Tepidanaerobacter syntrophicus

Class: Cofactor biosynthesis. Proteins placed by automatic annotation (unreviewed entries).

Sub-pathway: FAD from FMN
Step 1 of 1: FAD synthase (EC 2.7.7.2); riboflavin kinase (EC 2.7.1.26). Genes: TSYNT_9472 (A0A0U9HH50)
  FMN + ATP + H(+) = FAD + diphosphate [RHEA:17237]
  riboflavin + ATP = FMN + ADP + H(+) [RHEA:14357]
